# Amino acid metabolism > degradation > branched-chain amino acid > branched-chain aminotransferase (BCAT)

Organism: Zea mays
Source: MapMan bin assignment (PLAZA 5.0)

Genes assigned to this bin (4):
LOC100191754, Zm00001eb404340, LOC100281255, LOC100283367

Identifier: 4.2.7.1
Parent bin: Amino acid metabolism > degradation > branched-chain amino acid
